FAD biosynthesis in Streptomyces olivoverticillatus

Class: Cofactor biosynthesis. Proteins placed by automatic annotation (unreviewed entries).

Sub-pathway: FAD from FMN
Step 1 of 1: FAD synthase (EC 2.7.7.2); riboflavin kinase (EC 2.7.1.26). Genes: FHS39_005044 (A0A7W7LTB8)
  FMN + ATP + H(+) = FAD + diphosphate [RHEA:17237]
  riboflavin + ATP = FMN + ADP + H(+) [RHEA:14357]
